A KEGG organism pathway
Organism: Cercocebus atys (sooty mangabey) (Eukaryotes > Animals > Mammals > Primates)
Derived from the reference map by orthology, which does not show that the pathway is active here.

Interactions and regulation (reference wiring, genes placed by orthology)
  Key: -> activation, -| inhibition, => induced expression, =| repressed expression, --- binding, -+- dissociation, ..> indirect effect, -/- lost interaction, ... state change.
  HGS --- TSG101
  PPIA/105590726 [PPIA]/105600948 [PPIA] --- TNPO3
  TNPO3 --- CPSF7/CPSF6
  CPSF7/CPSF6 --- TNPO3
  TNPO3 --- PPIA/105590726 [PPIA]/105600948 [PPIA]
  RAN --- XPO1
  AFF4 --- CDK9; CCNT1/CCNT2; ELL3/ELL2/ELL; MLLT3/MLLT1
  CDK9 phosphorylates NELFA/NELFB/NELFCD and SUPT4H1/SUPT5H

Genes
  FURIN (105601194): furin [K01349; EC 3.4.21.75]
  CDK9 (105576252): cyclin-dependent kinase 9 [K02211; EC 2.7.11.22, 2.7.11.23]
  105590726: peptidyl-prolyl cis-trans isomerase A-like [K03767; EC 5.2.1.8]
  PPIA (105596944): peptidyl-prolyl cis-trans isomerase A [K03767; EC 5.2.1.8]
  105600948: peptidyl-prolyl cis-trans isomerase A [K03767; EC 5.2.1.8]
  CCR5 (105573604): C-C chemokine receptor type 5 [K04180]
  CXCR4 (105590357): C-X-C chemokine receptor type 4 [K04189]
  CREBBP (105572093): CREB-binding protein isoform X1 [K04498; EC 2.3.1.48]
  EP300 (105572514): histone acetyltransferase p300 isoform X1 [K04498; EC 2.3.1.48]
  KAT2B (105578298): histone acetyltransferase KAT2B isoform X1 [K06062; EC 2.3.1.48]
  KAT2A (105579662): histone acetyltransferase KAT2A [K06062; EC 2.3.1.48]
  CD4 (105583039): T-cell surface glycoprotein CD4 [K06454]
  BST2 (105601668): bone marrow stromal cell antigen 2 [K06731]
  RAN (105591055): GTP-binding nuclear protein Ran [K07936]
  PIN1 (105601426): peptidyl-prolyl cis-trans isomerase NIMA-interacting 1 [K09578; EC 5.2.1.8]
  MAP1A (105574250): microtubule-associated protein 1A isoform X1 [K10429]
  MAP1B (105599236): microtubule-associated protein 1B isoform X1 [K10429]
  MAP1S (105601676): microtubule-associated protein 1S [K10429]
  TRIM5 (105578889): tripartite motif-containing protein 5 [K10648; EC 2.3.2.27]
  SMARCB1 (105599384): SWI/SNF-related matrix-associated actin-dependent regulator of chromatin subfamily B member 1 [K11648]
  RANBP2 (105591200): E3 SUMO-protein ligase RanBP2 [K12172; EC 2.3.2.-]
  HGS (105588601): hepatocyte growth factor-regulated tyrosine kinase substrate [K12182]
  TSG101 (105598869): ESCRT-I complex subunit TSG101 [K12183]
  CHMP4B (105582285): charged multivesicular body protein 4b [K12194]
  CHMP4A (105600242): LOW QUALITY PROTEIN: charged multivesicular body protein 4a [K12194]
  CHMP6 (105588625): charged multivesicular body protein 6 [K12195]
  VPS4A (105581326): vacuolar protein sorting-associated protein 4A [K12196]
  VPS4B (105590008): vacuolar protein sorting-associated protein 4B [K12196]
  PDCD6IP (105575237): programmed cell death 6-interacting protein [K12200]
  XPO1 (105576440): exportin-1 isoform X1 [K14290]
  NUP153 (105572581): nuclear pore complex protein Nup153 isoform X1 [K14296]
  CPSF7 (105577592): cleavage and polyadenylation specificity factor subunit 6/7 [K14398]
  CPSF6 (105580999): cleavage and polyadenylation specificity factor subunit 6/7 [K14398]
  MX2 (105575470): interferon-induced GTP-binding protein Mx2 [K14754]
  MX1 (105575472): interferon-induced GTP-binding protein Mx1 [K14754]
  SUPT4H1 (105583314): transcription elongation factor SPT4 [K15171]
  SUPT5H (105594013): transcription elongation factor SPT5 [K15172]
  NELFA (105585482): negative elongation factor A [K15179]
  NELFB (105580631): negative elongation factor B [K15180]
  NELFCD (105585315): negative elongation factor C/D [K15181]
  ELL3 (105588147): RNA polymerase II elongation factor ELL [K15183]
  ELL2 (105599047): RNA polymerase II elongation factor ELL [K15183]
  ELL (105601705): RNA polymerase II elongation factor ELL [K15183]
  AFF4 (105599756): AF4/FMR2 family member 4 [K15185]
  MLLT3 (105584007): YEATS domain-containing protein 1/3 [K15187]
  MLLT1 (105591850): YEATS domain-containing protein 1/3 [K15187]
  CCNT1 (105580406): cyclin T [K15188]
  CCNT2 (105590341): cyclin T [K15188]
  TNPO3 (105598560): transportin-3 [K15436]
  BICD2 (105578800): protein bicaudal D [K18739]
  BICD1 (105591364): protein bicaudal D [K18739]
  APOBEC3G (105572988): C->U-editing enzyme APOBEC3 [K18750; EC 3.5.4.-]
  105573008: C->U-editing enzyme APOBEC3 [K18750; EC 3.5.4.-]
  APOBEC3F (105573014): C->U-editing enzyme APOBEC3 [K18750; EC 3.5.4.-]
  APOBEC3C (105573020): C->U-editing enzyme APOBEC3 [K18750; EC 3.5.4.-]
  APOBEC3B (105573030): C->U-editing enzyme APOBEC3 [K18750; EC 3.5.4.-]
  APOBEC3A (105573037): C->U-editing enzyme APOBEC3 [K18750; EC 3.5.4.-]
  APOBEC3H (105573250): C->U-editing enzyme APOBEC3 [K18750; EC 3.5.4.-]
  SAMHD1 (105582352): deoxynucleoside triphosphate triphosphohydrolase SAMHD1 [K22544; EC 3.1.5.-]
  PSIP1 (105584033): PC4 and SFRS1-interacting protein [K25057]
  SERINC5 (105599151): serine incorporator 5 [K25655]
  SERINC3 (105588443): serine incorporator 3 [K25661]
  FEZ1 (105582599): fasciculation and elongation protein zeta-1 [K25663]
  MDFIC (105598466): MyoD family inhibitor domain-containing protein [K27688]

Name of this pathway: Viral life cycle - HIV-1 - Cercocebus atys (sooty mangabey)
KEGG pathway caty03250
Class: Genetic Information Processing > Information processing in viruses
